One subsystem of AGORA2 Pelomonas saccharophila DSM 654, a genome-scale metabolic model of Pelomonas saccharophila DSM 654, version 2.01: 18 reactions and 6 genes.
Reactions are grouped by the subsystem they have in other AGORA2 strains.

1. Hydrolysis of L-alanyl-L-aspartate, EC 3.4.11.23
   L-alanyl-L-aspartate + Water <-> L-alanine + L-aspartate  (cytoplasm)
   Genes: Pelomonas_saccharophila_DSM_654__.RAST.CDS.985 or Pelomonas_saccharophila_DSM_654__.RAST.CDS.717 or Pelomonas_saccharophila_DSM_654__.RAST.CDS.4584 or Pelomonas_saccharophila_DSM_654__.RAST.CDS.4962 or Pelomonas_saccharophila_DSM_654__.RAST.CDS.2291 or Pelomonas_saccharophila_DSM_654__.RAST.CDS.2349

2. Hydrolysis of L-alanyl-L-glutamine, EC 3.4.11.23
   L-alanyl-L-glutamine + Water <-> L-alanine + L-glutamine  (cytoplasm)
   Genes: Pelomonas_saccharophila_DSM_654__.RAST.CDS.985 or Pelomonas_saccharophila_DSM_654__.RAST.CDS.717 or Pelomonas_saccharophila_DSM_654__.RAST.CDS.4584 or Pelomonas_saccharophila_DSM_654__.RAST.CDS.4962 or Pelomonas_saccharophila_DSM_654__.RAST.CDS.2291 or Pelomonas_saccharophila_DSM_654__.RAST.CDS.2349

3. Hydrolysis of L-alanyl-L-glutamate, EC 3.4.11.23
   L-alanyl-L-glutamate + Water <-> L-alanine + L-glutamate  (cytoplasm)
   Genes: Pelomonas_saccharophila_DSM_654__.RAST.CDS.717 or Pelomonas_saccharophila_DSM_654__.RAST.CDS.985 or Pelomonas_saccharophila_DSM_654__.RAST.CDS.4584 or Pelomonas_saccharophila_DSM_654__.RAST.CDS.4962 or Pelomonas_saccharophila_DSM_654__.RAST.CDS.2291 or Pelomonas_saccharophila_DSM_654__.RAST.CDS.2349

4. Hydrolysis of L-alanylglycine, EC 3.4.11.23
   L-alanylglycine + Water <-> L-alanine + Glycine  (cytoplasm)
   Genes: Pelomonas_saccharophila_DSM_654__.RAST.CDS.717 or Pelomonas_saccharophila_DSM_654__.RAST.CDS.985 or Pelomonas_saccharophila_DSM_654__.RAST.CDS.4584 or Pelomonas_saccharophila_DSM_654__.RAST.CDS.4962 or Pelomonas_saccharophila_DSM_654__.RAST.CDS.2291 or Pelomonas_saccharophila_DSM_654__.RAST.CDS.2349

5. Hydrolysis of L-alanyl-L-histidine, EC 3.4.11.23
   L-alanyl-L-histidine + Water <-> L-alanine + L-histidine  (cytoplasm)
   Genes: Pelomonas_saccharophila_DSM_654__.RAST.CDS.985 or Pelomonas_saccharophila_DSM_654__.RAST.CDS.717 or Pelomonas_saccharophila_DSM_654__.RAST.CDS.4584 or Pelomonas_saccharophila_DSM_654__.RAST.CDS.4962 or Pelomonas_saccharophila_DSM_654__.RAST.CDS.2291 or Pelomonas_saccharophila_DSM_654__.RAST.CDS.2349

6. Hydrolysis of L-alanyl-L-leucine, EC 3.4.11.23
   L-alanyl-L-leucine + Water <-> L-alanine + L-leucine  (cytoplasm)
   Genes: Pelomonas_saccharophila_DSM_654__.RAST.CDS.717 or Pelomonas_saccharophila_DSM_654__.RAST.CDS.985 or Pelomonas_saccharophila_DSM_654__.RAST.CDS.4584 or Pelomonas_saccharophila_DSM_654__.RAST.CDS.4962 or Pelomonas_saccharophila_DSM_654__.RAST.CDS.2291 or Pelomonas_saccharophila_DSM_654__.RAST.CDS.2349

7. Hydrolysis of L-alanyl-L-threonine, EC 3.4.11.23
   L-alanyl-L-threonine + Water <-> L-alanine + L-threonine  (cytoplasm)
   Genes: Pelomonas_saccharophila_DSM_654__.RAST.CDS.985 or Pelomonas_saccharophila_DSM_654__.RAST.CDS.717 or Pelomonas_saccharophila_DSM_654__.RAST.CDS.4584 or Pelomonas_saccharophila_DSM_654__.RAST.CDS.4962 or Pelomonas_saccharophila_DSM_654__.RAST.CDS.2291 or Pelomonas_saccharophila_DSM_654__.RAST.CDS.2349

8. Hydrolysis of L-methionyl-L-alanine, EC 3.4.11.23
   Water + L-methionyl-L-alanine <-> L-alanine + L-methionine  (cytoplasm)
   Genes: Pelomonas_saccharophila_DSM_654__.RAST.CDS.985 or Pelomonas_saccharophila_DSM_654__.RAST.CDS.717 or Pelomonas_saccharophila_DSM_654__.RAST.CDS.4584 or Pelomonas_saccharophila_DSM_654__.RAST.CDS.4962 or Pelomonas_saccharophila_DSM_654__.RAST.CDS.2291 or Pelomonas_saccharophila_DSM_654__.RAST.CDS.2349

9. Hydrolysis of Glycyl-L-methionine, EC 3.4.11.23
   Glycyl-L-methionine + Water <-> Glycine + L-methionine  (cytoplasm)
   Genes: Pelomonas_saccharophila_DSM_654__.RAST.CDS.717 or Pelomonas_saccharophila_DSM_654__.RAST.CDS.985 or Pelomonas_saccharophila_DSM_654__.RAST.CDS.4584 or Pelomonas_saccharophila_DSM_654__.RAST.CDS.4962 or Pelomonas_saccharophila_DSM_654__.RAST.CDS.2291 or Pelomonas_saccharophila_DSM_654__.RAST.CDS.2349

10. Hydrolysis of Glycyl-L-asparagine, EC 3.4.11.23
   Glycyl-L-asparagine + Water <-> L-asparagine + Glycine  (cytoplasm)
   Genes: Pelomonas_saccharophila_DSM_654__.RAST.CDS.717 or Pelomonas_saccharophila_DSM_654__.RAST.CDS.985 or Pelomonas_saccharophila_DSM_654__.RAST.CDS.4584 or Pelomonas_saccharophila_DSM_654__.RAST.CDS.4962 or Pelomonas_saccharophila_DSM_654__.RAST.CDS.2291 or Pelomonas_saccharophila_DSM_654__.RAST.CDS.2349

11. Hydrolysis of Glycyl-L-aspartate, EC 3.4.11.23
   Glycyl-L-aspartate + Water <-> L-aspartate + Glycine  (cytoplasm)
   Genes: Pelomonas_saccharophila_DSM_654__.RAST.CDS.717 or Pelomonas_saccharophila_DSM_654__.RAST.CDS.985 or Pelomonas_saccharophila_DSM_654__.RAST.CDS.4584 or Pelomonas_saccharophila_DSM_654__.RAST.CDS.4962 or Pelomonas_saccharophila_DSM_654__.RAST.CDS.2291 or Pelomonas_saccharophila_DSM_654__.RAST.CDS.2349

12. Hydrolysis of Glycyl-L-glutamine, EC 3.4.11.23
   Glycyl-L-glutamine + Water <-> L-glutamine + Glycine  (cytoplasm)
   Genes: Pelomonas_saccharophila_DSM_654__.RAST.CDS.985 or Pelomonas_saccharophila_DSM_654__.RAST.CDS.717 or Pelomonas_saccharophila_DSM_654__.RAST.CDS.4584 or Pelomonas_saccharophila_DSM_654__.RAST.CDS.4962 or Pelomonas_saccharophila_DSM_654__.RAST.CDS.2291 or Pelomonas_saccharophila_DSM_654__.RAST.CDS.2349

13. Hydrolysis of Glycyl-L-glutamate, EC 3.4.11.23
   Glycyl-L-glutamate + Water <-> L-glutamate + Glycine  (cytoplasm)
   Genes: Pelomonas_saccharophila_DSM_654__.RAST.CDS.717 or Pelomonas_saccharophila_DSM_654__.RAST.CDS.985 or Pelomonas_saccharophila_DSM_654__.RAST.CDS.4584 or Pelomonas_saccharophila_DSM_654__.RAST.CDS.4962 or Pelomonas_saccharophila_DSM_654__.RAST.CDS.2291 or Pelomonas_saccharophila_DSM_654__.RAST.CDS.2349

14. Hydrolysis of Glycylleucine, EC 3.4.11.2
   Glycylleucine + Water <-> Glycine + L-leucine  (cytoplasm)
   Genes: Pelomonas_saccharophila_DSM_654__.RAST.CDS.985 or Pelomonas_saccharophila_DSM_654__.RAST.CDS.717 or Pelomonas_saccharophila_DSM_654__.RAST.CDS.4584 or Pelomonas_saccharophila_DSM_654__.RAST.CDS.4962 or Pelomonas_saccharophila_DSM_654__.RAST.CDS.2291 or Pelomonas_saccharophila_DSM_654__.RAST.CDS.2349

15. Hydrolysis of Glycylphenylalanine, EC 3.4.11.2
   Glycylphenylalanine + Water <-> Glycine + L-phenylalanine  (cytoplasm)
   Genes: Pelomonas_saccharophila_DSM_654__.RAST.CDS.717 or Pelomonas_saccharophila_DSM_654__.RAST.CDS.985 or Pelomonas_saccharophila_DSM_654__.RAST.CDS.4584 or Pelomonas_saccharophila_DSM_654__.RAST.CDS.4962 or Pelomonas_saccharophila_DSM_654__.RAST.CDS.2291 or Pelomonas_saccharophila_DSM_654__.RAST.CDS.2349

16. Hydrolysis of Prolylglycine, EC 3.4.13.18
   Glycylproline + Water <-> Glycine + L-proline  (cytoplasm)
   Genes: Pelomonas_saccharophila_DSM_654__.RAST.CDS.985 or Pelomonas_saccharophila_DSM_654__.RAST.CDS.717 or Pelomonas_saccharophila_DSM_654__.RAST.CDS.4584 or Pelomonas_saccharophila_DSM_654__.RAST.CDS.4962 or Pelomonas_saccharophila_DSM_654__.RAST.CDS.2291 or Pelomonas_saccharophila_DSM_654__.RAST.CDS.2349

17. Hydrolysis of Glycyl-L-tyrosine, EC 3.4.11.23
   Glycyl-L-tyrosine + Water <-> Glycine + L-tyrosine  (cytoplasm)
   Genes: Pelomonas_saccharophila_DSM_654__.RAST.CDS.985 or Pelomonas_saccharophila_DSM_654__.RAST.CDS.717 or Pelomonas_saccharophila_DSM_654__.RAST.CDS.4584 or Pelomonas_saccharophila_DSM_654__.RAST.CDS.4962 or Pelomonas_saccharophila_DSM_654__.RAST.CDS.2291 or Pelomonas_saccharophila_DSM_654__.RAST.CDS.2349

18. Gly-Cys aminopeptidase
   Gly-Cys + Water -> L-cysteine + Glycine  (cytoplasm)
   Genes: Pelomonas_saccharophila_DSM_654__.RAST.CDS.985 or Pelomonas_saccharophila_DSM_654__.RAST.CDS.717 or Pelomonas_saccharophila_DSM_654__.RAST.CDS.4584 or Pelomonas_saccharophila_DSM_654__.RAST.CDS.4962 or Pelomonas_saccharophila_DSM_654__.RAST.CDS.2291 or Pelomonas_saccharophila_DSM_654__.RAST.CDS.2349

Subsystem: Peptide metabolism